One subsystem of Path2Models BMID000000141278, a genome-scale metabolic model of Mesorhizobium opportunistum (strain LMG 24607 / HAMBI 3007 / WSM2075): 50 reactions and 133 genes.
The model assigns no subsystems; reactions are grouped by the KEGG pathway of their KEGG reaction, so a group may be only a fragment of its pathway. Arrows are two-way because the pipeline did not curate directions.

- H2O + L-cystathionine dizwitterion <-> homocysteine zwitterion + L-serine in the intracellular. L-serine hydro-lyase (adding homocysteine; L-cystathionine-forming) (EC 4.2.1.22), encoded by Mesop_0888.
- homocysteine zwitterion + betaine <-> N,N-dimethylglycine zwitterion + L-methionine zwitterion in the intracellular. Trimethylaminoacetate:L-homosysteine S-methyltransferase (EC 2.1.1.5), encoded by Mesop_3854 or Mesop_3871.
- H2O + Electron-transferring flavoprotein + N,N-dimethylglycine zwitterion <-> a reduced electron-transfer flavoprotein + sarcosine + formaldehyde in the intracellular. N,N-dimethylglycine:electron-transfer flavoprotein oxidoreductase (demethylating) (EC 1.5.8.4), encoded by Mesop_3464 or Mesop_3570 or Mesop_3782 or Mesop_3823.
- H2O + Electron-transferring flavoprotein + sarcosine <-> a reduced electron-transfer flavoprotein + glycine + formaldehyde in the intracellular. sarcosine:electron-transfer flavoprotein oxidoreductase (demethylating) (EC 1.5.8.3), encoded by Mesop_0264 or Mesop_0265 or Mesop_0266 or Mesop_1857 or Mesop_1859 or Mesop_1860 or Mesop_1861 or Mesop_2586 or Mesop_2588 or Mesop_2892 or Mesop_3827 or Mesop_3828 or Mesop_3829 or Mesop_3830 or Mesop_5740 or Mesop_5741 or Mesop_5743 or Mesop_5744.
- H2O + sarcosine + dioxygen <-> hydrogen peroxide + glycine + formaldehyde in the intracellular. sarcosine:oxygen oxidoreductase (demethylating) (EC 1.5.3.1), encoded by Mesop_0264 or Mesop_0265 or Mesop_0266 or Mesop_1857 or Mesop_1859 or Mesop_1860 or Mesop_1861 or Mesop_2586 or Mesop_2588 or Mesop_2892 or Mesop_3827 or Mesop_3828 or Mesop_3829 or Mesop_3830 or Mesop_5740 or Mesop_5741 or Mesop_5743 or Mesop_5744 or MetaCyc_GH56_266_MONOMER or MetaCyc_GH56_267_MONOMER or MetaCyc_GH56_268_MONOMER or MetaCyc_GH56_1884_MONOMER or MetaCyc_GH56_1886_MONOMER or MetaCyc_GH56_1887_MONOMER or MetaCyc_GH56_1888_MONOMER or MetaCyc_GH56_2619_MONOMER or MetaCyc_GH56_2620_MONOMER or MetaCyc_GH56_2621_MONOMER or MetaCyc_GH56_2622_MONOMER or MetaCyc_GH56_3864_MONOMER or MetaCyc_GH56_3865_MONOMER or MetaCyc_GH56_3866_MONOMER or MetaCyc_GH56_3867_MONOMER or MetaCyc_GH56_5802_MONOMER or MetaCyc_GH56_5803_MONOMER or MetaCyc_GH56_5805_MONOMER or MetaCyc_GH56_5806_MONOMER.
- L-serine + glyoxylate <-> glycine + 3-hydroxypyruvate in the intracellular. L-Serine:glyoxylate aminotransferase (EC 2.6.1.45), encoded by Mesop_3794 or Mesop_4931 or Mesop_6217 or MetaCyc_GH56_3831_MONOMER.
- glycine + acetaldehyde <-> L-allothreonine zwitterion in the intracellular. L-Allothreonine acetaldehyde-lyase (EC 4.1.2.48, 4.1.2.49, 4.1.2.5), encoded by Mesop_1923.
- (6R)-5,10-methylenetetrahydrofolate + H2O + glycine <-> L-serine + (6S)-5,6,7,8-tetrahydrofolate in the intracellular. 5,10-Methylenetetrahydrofolate:glycine hydroxymethyltransferase (EC 2.1.2.1), encoded by Mesop_4931 or Mesop_6217 or Mesop_0711 or Mesop_1469 or Mesop_4075 or Mesop_5729 or Mesop_5745 or MetaCyc_GH56_1386_MONOMER or MetaCyc_GH56_4987_MONOMER or MetaCyc_GH56_6279_MONOMER.
- pyruvate + L-serine <-> L-alanine zwitterion + 3-hydroxypyruvate in the intracellular. L-Serine:pyruvate aminotransferase (EC 2.6.1.51), encoded by Mesop_3794.
- H(+) + NADH(2-) + 3-hydroxypyruvate <-> D-glycerate + NAD(+) in the intracellular. D-Glycerate:NAD+ 2-oxidoreductase (EC 1.1.1.26, 1.1.1.29, 1.1.1.79, 1.1.1.81), encoded by Mesop_0071 or Mesop_0344 or Mesop_2916.
- H(+) + 3-hydroxypyruvate + NADPH <-> D-glycerate + NADP(+) in the intracellular. D-Glycerate:NADP+ 2-oxidoreductase (EC 1.1.1.79, 1.1.1.81, 1.1.1.92), encoded by Mesop_0071 or Mesop_0344 or Mesop_2916 or MetaCyc_GH56_347_MONOMER.
- H(+) + 2-phospho-D-glycerate + ADP <-> D-glycerate + ATP in the intracellular. ATP:(R)-glycerate 2-phosphotransferase (EC 2.7.1.165, 2.7.1.31), encoded by MetaCyc_GH56_347_MONOMER.
- H(+) + 3-phospho-D-glycerate + ADP <-> D-glycerate + ATP in the intracellular. ATP:(R)-glycerate 3-phosphotransferase (EC 2.7.1.31), encoded by MetaCyc_GH56_347_MONOMER.
- H2O + betaine aldehyde + NADP(+) <-> 2 H(+) + betaine + NADPH in the intracellular. p-Cumic alcohol:NADP+ oxidoreductase (EC 1.2.1.8), encoded by Mesop_5434.
- H2O + betaine aldehyde + NAD(+) <-> 2 H(+) + NADH(2-) + betaine in the intracellular. p-cumic alcohol:NAD+ oxidoreductase (EC 1.2.1.3, 1.2.1.8), encoded by Mesop_5434 or MetaCyc_GH56_710_MONOMER or MetaCyc_GH56_5494_MONOMER or MetaCyc_GH56_6049_MONOMER.
- H(+) + NADH(2-) + 3-phospho-hydroxypyruvate <-> 3-phospho-D-glycerate + NAD(+) in the intracellular. 3-Phospho-D-glycerate:NAD+ 2-oxidoreductase (EC 1.1.1.95), encoded by Mesop_0505 or Mesop_1331 or Mesop_1704 or Mesop_5789 or Mesop_5910 or MetaCyc_GH56_1341_MONOMER.
- 3-phospho-D-glycerate <-> 2-phospho-D-glycerate in the intracellular. 2-Phospho-D-glycerate 2,3-phosphomutase (EC 5.4.2.1, 5.4.2.4), encoded by Mesop_0783 or Mesop_3129 or Mesop_5635 or MetaCyc_GH56_3162_MONOMER or MetaCyc_GH56_5662_MONOMER or MetaCyc_GH56_5697_MONOMER or MetaCyc_GH56_6612_MONOMER or MetaCyc_GH56_789_MONOMER.
- 2 H(+) + NADH(2-) + L-2-amino-3-oxobutanoate <-> L-threonine zwitterion + NAD(+) in the intracellular. L-threonine:NAD+ oxidoreductase (EC 1.1.1.103), encoded by Mesop_5021 or Mesop_6221 or MetaCyc_GH56_5078_MONOMER or MetaCyc_GH56_6283_MONOMER.
- H(+) + NADH(2-) + L-aspartate 4-semialdehyde <-> L-homoserine zwitterion + NAD(+) in the intracellular. L-Homoserine:NAD+ oxidoreductase (EC 1.1.1.3), encoded by Mesop_4034.
- H(+) + O-phosphonato-L-homoserine(2-) + ADP <-> ATP + L-homoserine zwitterion in the intracellular. ATP:L-homoserine O-phosphotransferase (EC 2.7.1.39), encoded by Mesop_5602 or MetaCyc_GH56_5664_MONOMER.
- H(+) + L-aspartate 4-semialdehyde + NADPH <-> L-homoserine zwitterion + NADP(+) in the intracellular. L-homoserine:NADP+ oxidoreductase (EC 1.1.1.3), encoded by Mesop_4034 or MetaCyc_GH56_4078_MONOMER.
- H(+) + 4-phosphonato-L-aspartic acid(2-) + NADPH <-> L-aspartate 4-semialdehyde + NADP(+) + phosphate in the intracellular. L-Aspartate-4-semialdehyde:NADP+ oxidoreductase (phosphorylating) (EC 1.2.1.11), encoded by Mesop_0970 or MetaCyc_GH56_977_MONOMER.
- 2-oxoglutarate + L-2,4-diazaniumylbutyrate <-> L-aspartate 4-semialdehyde + L-glutamate in the intracellular. L-2,4-diaminobutyrate:2-oxoglutarate 4-aminotransferase (EC 2.6.1.-, 2.6.1.76), encoded by Mesop_6359 or Mesop_5932.
- H2O + L-aspartate 4-semialdehyde + NAD(+) <-> H(+) + H(+) + NADH(2-) + L-aspartate(1-) in the intracellular. L-Aspartate-4-semialdehyde:NAD+ oxidoreductase (EC 1.2.1.-), encoded by Mesop_5931.
- ATP + L-aspartate(1-) <-> 4-phosphonato-L-aspartic acid(2-) + ADP in the intracellular. ATP:L-aspartate 4-phosphotransferase (EC 2.7.2.4), encoded by Mesop_1659 or MetaCyc_GH56_1673_MONOMER.
- H(+) + NADH(2-) + lipoylprotein <-> dihydrolipoylprotein + NAD(+) in the intracellular. dihydrolipoylprotein:NAD+ oxidoreductase (EC 1.8.1.4), encoded by Mesop_0914 or Mesop_1035 or Mesop_4541.
- NH4(+) + dihydrolipoylprotein + (6R)-5,10-methylenetetrahydrofolate <-> (6S)-5,6,7,8-tetrahydrofolate + S(8)-aminomethyldihydrolipoylprotein in the intracellular. S-aminomethyldihydrolipoylprotein:(6S)-tetrahydrofolate aminomethyltransferase (ammonia-forming) (EC 2.1.2.10), encoded by Mesop_0711 or Mesop_1469 or Mesop_4075 or Mesop_5729 or Mesop_5745 or Mesop_4931 or Mesop_6217.
- CO(2) + S(8)-aminomethyldihydrolipoylprotein <-> glycine + lipoylprotein in the intracellular. glycine:lipoylprotein oxidoreductase (decarboxylating and acceptor-aminomethylating) (EC 1.4.4.2), encoded by Mesop_4073.
- glycine + acetaldehyde <-> L-threonine zwitterion in the intracellular. L-threonine acetaldehyde-lyase (glycine-forming) (EC 4.1.2.48, 4.1.2.5), encoded by Mesop_1923 or MetaCyc_GH56_1386_MONOMER or MetaCyc_GH56_1951_MONOMER.
- NH4(+) + 2-oxobutanoate <-> L-threonine zwitterion in the intracellular. L-threonine ammonia-lyase (2-oxobutanoate-forming) (EC 4.3.1.19), encoded by Mesop_0821 or Mesop_1604 or Mesop_4272 or Mesop_4718 or Mesop_5432 or Mesop_5923 or MetaCyc_GH56_4770_MONOMER.
- O-phosphonato-L-homoserine(2-) + H2O <-> L-threonine zwitterion + phosphate in the intracellular. O-phospho-L-homoserine phosphate-lyase (adding water;L-threonine-forming) (EC 4.2.3.1, 4.2.99.2), encoded by Mesop_2828 or Mesop_5590 or MetaCyc_GH56_5652_MONOMER.
- H(+) + CoA + L-2-amino-3-oxobutanoate <-> acetyl-CoA(4-) + glycine in the intracellular. Acetyl-CoA:glycine C-acetyltransferase (EC 2.3.1.29, 2.3.1.37), encoded by Mesop_5022 or MetaCyc_GH56_5079_MONOMER.
- H(+) + glycine + succinyl-CoA(5-) <-> CoA + CO(2) + 5-aminolevulinate in the intracellular. succinyl-CoA:glycine C-succinyltransferase (decarboxylating) (EC 2.3.1.37), encoded by Mesop_6605.
- 2-oxoglutarate + glycine <-> glyoxylate + L-glutamate in the intracellular. Glycine:2-oxoglutarate aminotransferase (EC 2.6.1.4, 2.6.1.44), encoded by Mesop_3794.
- 2-oxoglutarate + O-phospho-L-serine <-> 3-phospho-hydroxypyruvate + L-glutamate in the intracellular. 3-Phosphoserine:2-oxoglutarate aminotransferase (EC 2.6.1.52), encoded by Mesop_1330 or MetaCyc_GH56_1340_MONOMER.
- H2O + 2 ferricytochrome c + glycine <-> 2 H(+) + NH4(+) + 2 ferrocytochrome c + glyoxylate in the intracellular. Glycine:ferricytochrome-c oxidoreductase (deaminating) (EC 1.4.2.1), encoded by Mesop_3794.
- H2O + glycine + dioxygen <-> NH4(+) + hydrogen peroxide + glyoxylate in the intracellular. glycine:oxygen oxidoreductase (deaminating) (EC 1.4.3.19, 1.4.3.3), encoded by Mesop_3794.
- NH4(+) + pyruvate <-> L-serine in the intracellular. L-serine ammonia-lyase (EC 4.2.1.13, 4.3.1.15, 4.3.1.17, 4.3.1.19), encoded by Mesop_4236 or Mesop_0821 or Mesop_1604 or Mesop_4272 or Mesop_4718 or Mesop_5432 or Mesop_5923 or MetaCyc_GH56_4281_MONOMER.
- H2O + O-phospho-L-serine <-> L-serine + phosphate in the intracellular. O-phospho-L-serine phosphohydrolase (EC 3.1.3.2, 3.1.3.26, 3.1.3.3, 3.1.3.8), encoded by Mesop_3620 or MetaCyc_GH56_3655_MONOMER.
- H(+) + CMP + 3-sn-phosphatidyl-L-serine <-> a CDP-diacylglycerol + L-serine in the intracellular. CDP-diacylglycerol:L-serine 3-phosphatidyltransferase (EC 2.7.8.8), encoded by Mesop_5271 or MetaCyc_GH56_5330_MONOMER.
- H2O + D-glyceraldehyde 3-phosphate + L-tryptophan zwitterion <-> L-serine + (1S,2R)-1-C-(indol-3-yl)glycerol 3-phosphate(2-) in the intracellular. L-serine hydro-lyase [adding 1-C-(indol-3-yl)glycerol 3-phosphate; L-tryptophan and glyceraldehyde-3-phosphate-forming] (EC 4.2.1.20), encoded by Mesop_0411 or Mesop_0412 or MetaCyc_GH56_414_MONOMER or MetaCyc_GH56_415_MONOMER.
- H2O + L-cysteine zwitterion <-> H(+) + L-serine + hydrogen sulfide in the intracellular. L-serine hydro-lyase (adding hydrogen sulfide, L-cysteine-forming) (EC 4.2.1.22, 4.4.1.1), encoded by Mesop_0888.
- NH4(+) + hydrogen peroxide + methylglyoxal <-> ammonioacetone + H2O + dioxygen in the intracellular. aminoacetone:oxygen oxidoreductase(deaminating) (EC 1.4.3.21, 1.4.3.4), encoded by Mesop_1476.
- H2O + L-cystathionine dizwitterion <-> NH4(+) + 2-oxobutanoate + L-cysteine zwitterion in the intracellular. L-cystathionine cysteine-lyase (deaminating; 2-oxobutanoate-forming) (EC 4.4.1.1), encoded by MetaCyc_GH56_895_MONOMER.
- H(+) + NADH(2-) + betaine aldehyde <-> NAD(+) + choline in the intracellular. R08557 (EC 1.1.1.-, 1.1.1.1, 1.1.99.1), encoded by Mesop_5433.
- choline + an oxidized electron acceptor <-> AH2 + betaine aldehyde in the intracellular. choline:acceptor 1-oxidoreductase (EC 1.1.99.1), encoded by Mesop_5433 or MetaCyc_GH56_5493_MONOMER.
- H(+) + betaine aldehyde + NADPH <-> NADP(+) + choline in the intracellular. R08558 (EC 1.1.1.-, 1.1.1.1), encoded by Mesop_5433.
- H2O + creatine zwitterion <-> urea + sarcosine in the intracellular. Creatine amidinohydrolase (EC 3.5.3.3), encoded by MetaCyc_GH56_2623_MONOMER or MetaCyc_GH56_4901_MONOMER or MetaCyc_GH56_6359_MONOMER.
- H2O + ectoine zwitterion <-> N-alpha-Acetyl-L-2,4-diaminobutyrate in the intracellular. R09800 (EC 4.2.1.108), encoded by Mesop_5921.
- H2O + N-alpha-Acetyl-L-2,4-diaminobutyrate <-> acetate + L-2,4-diazaniumylbutyrate in the intracellular. N2-acetyl-L-2,4-diaminobutanoate amidohydrolase (EC 3.5.1.-), encoded by Mesop_5920.

Genes: Mesop_0783, Mesop_3129, Mesop_5635, MetaCyc_GH56_3162_MONOMER, MetaCyc_GH56_5662_MONOMER, MetaCyc_GH56_5697_MONOMER, MetaCyc_GH56_6612_MONOMER, MetaCyc_GH56_789_MONOMER, Mesop_6359, Mesop_5932, Mesop_5433, MetaCyc_GH56_5493_MONOMER, Mesop_5434, MetaCyc_GH56_710_MONOMER, MetaCyc_GH56_5494_MONOMER, MetaCyc_GH56_6049_MONOMER, Mesop_3794, Mesop_4931, Mesop_6217, MetaCyc_GH56_3831_MONOMER, Mesop_0505, Mesop_1331, Mesop_1704, Mesop_5789, Mesop_5910, MetaCyc_GH56_1341_MONOMER, Mesop_3464, Mesop_3570, Mesop_3782, Mesop_3823, Mesop_0888, Mesop_1923, Mesop_1659, MetaCyc_GH56_1673_MONOMER, Mesop_1330, MetaCyc_GH56_1340_MONOMER, Mesop_0264, Mesop_0265, Mesop_0266, Mesop_1857, Mesop_1859, Mesop_1860, Mesop_1861, Mesop_2586, Mesop_2588, Mesop_2892, Mesop_3827, Mesop_3828, Mesop_3829, Mesop_3830, Mesop_5740, Mesop_5741, Mesop_5743, Mesop_5744, MetaCyc_GH56_266_MONOMER, MetaCyc_GH56_267_MONOMER, MetaCyc_GH56_268_MONOMER, MetaCyc_GH56_1884_MONOMER, MetaCyc_GH56_1886_MONOMER, MetaCyc_GH56_1887_MONOMER, MetaCyc_GH56_1888_MONOMER, MetaCyc_GH56_2619_MONOMER, MetaCyc_GH56_2620_MONOMER, MetaCyc_GH56_2621_MONOMER, MetaCyc_GH56_2622_MONOMER, MetaCyc_GH56_3864_MONOMER, MetaCyc_GH56_3865_MONOMER, MetaCyc_GH56_3866_MONOMER, MetaCyc_GH56_3867_MONOMER, MetaCyc_GH56_5802_MONOMER, MetaCyc_GH56_5803_MONOMER, MetaCyc_GH56_5805_MONOMER, MetaCyc_GH56_5806_MONOMER, Mesop_3620, MetaCyc_GH56_3655_MONOMER, Mesop_0711, Mesop_1469, Mesop_4075, Mesop_5729, Mesop_5745, MetaCyc_GH56_1386_MONOMER, MetaCyc_GH56_4987_MONOMER, MetaCyc_GH56_6279_MONOMER, Mesop_0821, Mesop_1604, Mesop_4272, Mesop_4718, Mesop_5432, Mesop_5923, MetaCyc_GH56_4770_MONOMER, MetaCyc_GH56_1951_MONOMER, Mesop_2828, Mesop_5590, MetaCyc_GH56_5652_MONOMER, Mesop_5021, Mesop_6221, MetaCyc_GH56_5078_MONOMER, MetaCyc_GH56_6283_MONOMER, Mesop_5022, MetaCyc_GH56_5079_MONOMER, Mesop_0970, MetaCyc_GH56_977_MONOMER, Mesop_4236, MetaCyc_GH56_4281_MONOMER, Mesop_5602, MetaCyc_GH56_5664_MONOMER, Mesop_4073, Mesop_6605, Mesop_4034, MetaCyc_GH56_4078_MONOMER, Mesop_1476, Mesop_0071, Mesop_0344, Mesop_2916, MetaCyc_GH56_347_MONOMER, Mesop_0914, Mesop_1035, Mesop_4541, Mesop_5271, MetaCyc_GH56_5330_MONOMER, Mesop_0411, Mesop_0412, MetaCyc_GH56_414_MONOMER, MetaCyc_GH56_415_MONOMER, Mesop_5921, Mesop_5920, Mesop_5931, Mesop_3854, Mesop_3871, MetaCyc_GH56_895_MONOMER, MetaCyc_GH56_2623_MONOMER, MetaCyc_GH56_4901_MONOMER, MetaCyc_GH56_6359_MONOMER

Subsystem: Glycine, serine and threonine metabolism